# immune response pathway

Organism: Sus scrofa
Source: Rat Genome Database Pathway Ontology annotations
Evidence codes: ISO sequence orthology

The Immune response pathways mediate the defense of host cells against infection and injury. The first line of defense is provided by the phylogenetically older innate immune response. The later, more versatile response is provided by the pathways of adaptive immunity: the B cell mediated humoral and the T cell mediated cellular or cell-mediated responses.

Genes annotated directly (1):
- A2M (alpha-2-macroglobulin): ISO PMID:11498265

Further genes annotated to more specific terms (179):
ADAM10, ADAM17, AGER, AKT1, BAG4, BIRC2, BTK, C3, CASP1, CASP8, CAV1, CD14, CD55, CEBPB, CEBPD, CHUK, CSF2, CYLD, EDN1, EDNRA, EDNRB, ERC1, FADD, FCER1A, FCER1G,
FGG, FOS, FOXO1, FYN, GAB1, GAB2, GRB2, HCK, HMGB1, HRAS, HSP90B1, ICAM1, IKBKB, IKBKG, IL13, IL1A, IL1R1, IL1R2, IL1RAP, IL1RN, IL3, IL4, IL5, IL6, IL6R,
IL6ST, INPP5D, IRAK1, IRAK2, IRAK3, IRAK4, IRF1, IRF3, JAK1, JAK2, JUN, JUNB, KRAS, LAT, LBP, LCP2, LMO4, LOC100622590, LOC102165807, LOC110258125, LOC396842, LY96, LYN, MADD, MAP2K1,
MAP2K2, MAP2K3, MAP2K4, MAP2K6, MAP2K7, MAP3K1, MAP3K3, MAP3K5, MAP3K7, MAP4K2, MAP4K3, MAP4K4, MAP4K5, MAPK1, MAPK11, MAPK14, MAPK8, MBL2, MCL1, MITF, MS4A2, MYC, MYD88, NFKB1, NLRP1,
NLRP3, NOD2, NRAS, NRK, NSMAF, PDK1, PELI1, PELI2, PELI3, PIAS1, PIAS3, PIK3CA, PIK3R1, PLA2G4A, PLCG1, PRKCA, PRKCD, PRKCI, PRKCZ, PTGS2, PTPN11, PYCARD, RAC1, RACK1, RAF1,
RBCK1, RELA, RIPK1, RNF11, RNF31, SHARPIN, SIGIRR, SMPD1, SMPD2, SOCS3, SOS1, SOS2, SQSTM1, STAT1, STAT3, SYK, TAB1, TAB2, TAB3, TAX1BP1, TBK1, TICAM1, TICAM2, TIMP1, TIRAP,
TLR1, TLR2, TLR3, TLR4, TLR5, TLR6, TLR7, TLR8, TLR9, TNF, TNFAIP3, TNFRSF1A, TNFRSF1B, TNFSF11, TNIK, TOLLIP, TRADD, TRAF1, TRAF2, TRAF3, TRAF5, TRAF6, TXN, TYK2, UBE2N,
UBE2V1, UNC93B1, VAV1, VAV3

Identifier: PW:0000023
Parent terms: is a regulatory pathway
Child terms with annotated genes: innate immune response pathway (153); adaptive immune response pathway (45)
